A KEGG organism pathway
Organism: Chroicocephalus ridibundus (black-headed gull) (Eukaryotes > Animals > Birds > other Neoaves)
Derived from the reference map by orthology, which does not show that the pathway is active here.
Only part of this genome's gene assignments is listed here.

Reactions:
Succinate + Quinone => Fumarate + Hydroquinone. Quinone + Succinate <=> Hydroquinone + Fumarate (R02164, EC 1.3.5.1). Catalysed by succinate dehydrogenase (ubiquinone) flavoprotein subunit: SDHA (134511782); succinate dehydrogenase (ubiquinone) iron-sulfur subunit: SDHB (134524112); succinate dehydrogenase (ubiquinone) cytochrome b560 subunit: SDHC (134525868); succinate dehydrogenase (ubiquinone) membrane anchor subunit: SDHD (134525037).
Ubiquinone + NADH + H+ => Ubiquinol + NAD+. Ubiquinone + NADH + H+ + 4 H+ <=> Ubiquinol + NAD+ + 4 H+ (R11945, EC 7.1.1.2). Catalysed by NADH dehydrogenase (ubiquinone) Fe-S protein 1: NDUFS1 (134518232); NADH dehydrogenase (ubiquinone) Fe-S protein 2: NDUFS2 (134526064); NADH dehydrogenase (ubiquinone) Fe-S protein 3: NDUFS3 (134514336); NADH dehydrogenase (ubiquinone) Fe-S protein 7: NDUFS7 (134526238); NADH dehydrogenase (ubiquinone) Fe-S protein 8: NDUFS8 (134514978); NADH dehydrogenase (ubiquinone) flavoprotein 1: NDUFV1 (134514959); NADH dehydrogenase (ubiquinone) flavoprotein 2: NDUFV2 (134511883).
Ubiquinone + Succinate <=> Ubiquinol + Fumarate (R13223, EC 1.3.5.1). Catalysed by succinate dehydrogenase (ubiquinone) flavoprotein subunit: SDHA; succinate dehydrogenase (ubiquinone) iron-sulfur subunit: SDHB.

Other genes on the map:
134515459: ubiquinol-cytochrome c reductase iron-sulfur subunit [K00411; EC 7.1.1.8]
134512330: ubiquinol-cytochrome c reductase cytochrome c1 subunit [K00413]
134521607: ubiquinol-cytochrome c reductase core subunit 1 [K00414]
134520207: ubiquinol-cytochrome c reductase core subunit 2 [K00415]
134519343: ubiquinol-cytochrome c reductase subunit 6 [K00416]
134522182: ubiquinol-cytochrome c reductase subunit 8 [K00418]
134522817: ubiquinol-cytochrome c reductase subunit 9 [K00419]
134526186: ubiquinol-cytochrome c reductase subunit 10 [K00420]
PPA2 (134515866): inorganic pyrophosphatase [K01507; EC 3.6.1.1]
PPA1 (134517540): inorganic pyrophosphatase [K01507; EC 3.6.1.1]
ATP4A (134509802): H+/K+-exchanging ATPase subunit alpha [K01542; EC 7.2.2.19]
ATP4B (134521076): H+/K+-exchanging ATPase subunit beta [K01543; EC 7.2.2.19]
ATP12A (134524958): non-gastric H+/K+-exchanging ATPase [K01544; EC 7.2.2.19]
ATP5MC3 (134518844): F-type H+-transporting ATPase subunit c [K02128]
ATP5MC1 (134524576): F-type H+-transporting ATPase subunit c [K02128]
ATP5MC2 (134526778): F-type H+-transporting ATPase subunit c [K02128]
ATP5ME (134508169): F-type H+-transporting ATPase subunit e [K02129]
ATP5MF (134520112): F-type H+-transporting ATPase subunit f [K02130]
ATP5PF (134521138): F-type H+-transporting ATPase subunit 6 [K02131]
ATP5F1A (134508186): F-type H+-transporting ATPase subunit alpha [K02132]
ATP5F1B (134526899): F-type H+-transporting ATPase subunit beta [K02133; EC 7.1.2.2]
ATP5F1D (134526209): F-type H+-transporting ATPase subunit delta [K02134]
ATP5F1E (134522235): F-type H+-transporting ATPase subunit epsilon [K02135]
ATP5F1C (134510401): F-type H+-transporting ATPase subunit gamma [K02136]
ATP5PO (134520541): F-type H+-transporting ATPase subunit O [K02137]
ATP5PD (134523285): F-type H+-transporting ATPase subunit d [K02138]
ATP5MG (134524937): F-type H+-transporting ATPase subunit g [K02140]
ATP6V1H (134511978): V-type H+-transporting ATPase subunit H [K02144]
ATP6V1A (134523616): V-type H+-transporting ATPase subunit A [K02145; EC 7.1.2.2]
134526060: V-type H+-transporting ATPase subunit A [K02145; EC 7.1.2.2]
ATP6V0D2 (134512094): V-type H+-transporting ATPase subunit d [K02146]
ATP6V0D1 (134515294): V-type H+-transporting ATPase subunit d [K02146]
ATP6V1B1 (134516408): V-type H+-transporting ATPase subunit B [K02147]
ATP6V1B2 (134526543): V-type H+-transporting ATPase subunit B [K02147]
ATP6V1C1 (134512181): V-type H+-transporting ATPase subunit C [K02148]
ATP6V1C2 (134513559): V-type H+-transporting ATPase subunit C [K02148]
ATP6V1D (134514273): V-type H+-transporting ATPase subunit D [K02149]
ATP6V1E1 (134526955): V-type H+-transporting ATPase subunit E [K02150]
ATP6V1F (134509434): V-type H+-transporting ATPase subunit F [K02151]
ATP6V1G3 (134519896): V-type H+-transporting ATPase subunit G [K02152]
ATP6V1G1 (134523678): V-type H+-transporting ATPase subunit G [K02152]
ATP6V0E2 (134517995): V-type H+-transporting ATPase subunit e [K02153]
ATP6V0E1 (134521950): V-type H+-transporting ATPase subunit e [K02153]
ATP6V0A4 (134508541): V-type H+-transporting ATPase subunit a [K02154]
TCIRG1 (134514949): V-type H+-transporting ATPase subunit a [K02154]
ATP6V0A2 (134522748): V-type H+-transporting ATPase subunit a [K02154]
ATP6V0A1 (134524504): V-type H+-transporting ATPase subunit a [K02154]
ATP6V0C (134519462): V-type H+-transporting ATPase 16kDa proteolipid subunit [K02155]
134523427: heme o synthase [K02257; EC 2.5.1.141]
134523146: cytochrome c oxidase assembly protein subunit 11 [K02258]
COX15 (134517991): heme a synthase [K02259; EC 1.17.99.9]
134523233: cytochrome c oxidase assembly protein subunit 17 [K02260]
134515617: cytochrome c oxidase subunit 4 [K02263]
134521179: cytochrome c oxidase subunit 5a [K02264]
134526592: cytochrome c oxidase subunit 5b [K02265]
134522682: cytochrome c oxidase subunit 6a [K02266]
134508061: cytochrome c oxidase subunit 6b [K02267]
134512157: cytochrome c oxidase subunit 6c [K02268]
134521121: cytochrome c oxidase subunit 7b [K02271]
134508968: cytochrome c oxidase subunit 7c [K02272]
ATP6AP1 (134510238): V-type H+-transporting ATPase S1 subunit [K03662]
NDUFS4 (134508552): NADH dehydrogenase (ubiquinone) Fe-S protein 4 [K03937]
NDUFS5 (134525345): NADH dehydrogenase (ubiquinone) Fe-S protein 5 [K03938]
NDUFS6 (134511791): NADH dehydrogenase (ubiquinone) Fe-S protein 6 [K03939]
NDUFV3 (134520058): NADH dehydrogenase (ubiquinone) flavoprotein 3 [K03944]
NDUFA1 (134520719): NADH dehydrogenase (ubiquinone) 1 alpha subcomplex subunit 1 [K03945]
NDUFA2 (134521839): NADH dehydrogenase (ubiquinone) 1 alpha subcomplex subunit 2 [K03946]
COXFA4 (134511254): NADH dehydrogenase (ubiquinone) 1 alpha subcomplex subunit 4 [K03948]
COXFA4L2 (134526845): NADH dehydrogenase (ubiquinone) 1 alpha subcomplex subunit 4 [K03948]
NDUFA5 (134510240): NADH dehydrogenase (ubiquinone) 1 alpha subcomplex subunit 5 [K03949]
NDUFA6 (134509902): NADH dehydrogenase (ubiquinone) 1 alpha subcomplex subunit 6 [K03950]
NDUFA7 (134526440): NADH dehydrogenase (ubiquinone) 1 alpha subcomplex subunit 7 [K03951]
NDUFA8 (134523895): NADH dehydrogenase (ubiquinone) 1 alpha subcomplex subunit 8 [K03952]
NDUFA9 (134525246): NADH dehydrogenase (ubiquinone) 1 alpha subcomplex subunit 9 [K03953]
NDUFA10 (134518735): NADH dehydrogenase (ubiquinone) 1 alpha subcomplex subunit 10 [K03954]
NDUFAB1 (134520070): NADH dehydrogenase (ubiquinone) 1 alpha/beta subcomplex 1, acyl-carrier protein [K03955]
NDUFA11 (134526272): NADH dehydrogenase (ubiquinone) 1 alpha subcomplex subunit 11 [K03956]
NDUFB1 (134514580): NADH dehydrogenase (ubiquinone) 1 beta subcomplex subunit 1 [K03957]
NDUFB2 (134508395): NADH dehydrogenase (ubiquinone) 1 beta subcomplex subunit 2 [K03958]
NDUFB3 (134518955): NADH dehydrogenase (ubiquinone) 1 beta subcomplex subunit 3 [K03959]
NDUFB4 (134523318): NADH dehydrogenase (ubiquinone) 1 beta subcomplex subunit 4 [K03960]
NDUFB5 (134516904): NADH dehydrogenase (ubiquinone) 1 beta subcomplex subunit 5 [K03961]
NDUFB6 (134519339): NADH dehydrogenase (ubiquinone) 1 beta subcomplex subunit 6 [K03962]
NDUFB7 (134508014): NADH dehydrogenase (ubiquinone) 1 beta subcomplex subunit 7 [K03963]
NDUFB8 (134517821): NADH dehydrogenase (ubiquinone) 1 beta subcomplex subunit 8 [K03964]
NDUFB9 (134512246): NADH dehydrogenase (ubiquinone) 1 beta subcomplex subunit 9 [K03965]
NDUFB10 (134519245): NADH dehydrogenase (ubiquinone) 1 beta subcomplex subunit 10 [K03966]
NDUFC1 (134516610): NADH dehydrogenase (ubiquinone) 1 subunit C1 [K03967]
NDUFC2 (134512861): NADH dehydrogenase (ubiquinone) 1 subunit C2 [K03968]
NDUFB11 (134508044): NADH dehydrogenase (ubiquinone) 1 beta subcomplex subunit 11 [K11351]
NDUFA12 (134510022): NADH dehydrogenase (ubiquinone) 1 alpha subcomplex subunit 12 [K11352]
NDUFA13 (134526309): NADH dehydrogenase (ubiquinone) 1 alpha subcomplex subunit 13 [K11353]

The pathway described above: Oxidative phosphorylation - Chroicocephalus ridibundus (black-headed gull)
KEGG pathway crid00190
Class: Metabolism > Energy metabolism

Modules complete in this genome:
NADH dehydrogenase (ubiquinone) Fe-S protein/flavoprotein complex, mitochondria (M00143)
NADH dehydrogenase (ubiquinone) 1 beta subcomplex (M00147)
Succinate dehydrogenase (ubiquinone) (M00148)
V-type ATPase, eukaryotes (M00160)
